# Selenocompound metabolism - Minicystis rosea
KEGG pathway mrm00450
Organism: Minicystis rosea (Prokaryotes > Bacteria > Myxococcota > Minicystis)
The steps and any description are KEGG's general ones. This genome's genes are matched to them by orthology.
Class: Metabolism > Metabolism of other amino acids

[Reactions]
  L-Selenocysteine => L-Alanine + Hydrogen selenide. L-Selenocysteine + Reduced acceptor <=> Hydrogen selenide + L-Alanine + Acceptor (R03599, EC 4.4.1.16). Catalysed by cysteine desulfurase / selenocysteine lyase: A7982_07758, A7982_01475.
  L-Seryl-tRNA(Sec) + Selenophosphoric acid => L-Selenocysteinyl-tRNA(Sec). L-Seryl-tRNA(Sec) + Selenophosphoric acid <=> L-Selenocysteinyl-tRNA(Sec) + Orthophosphate (R08219, EC 2.9.1.1). Catalysed by L-seryl-tRNA(Ser) seleniumtransferase: A7982_10588.
  Selenate => Adenylyl selenate. ATP + Selenate <=> Diphosphate + Adenylyl selenate (R04929, EC 2.7.7.4). Catalysed by sulfate adenylyltransferase subunit 1: A7982_04648; sulfate adenylyltransferase subunit 2: A7982_04649; sulfate adenylyltransferase: A7982_06710.
  Se-Methyl-L-selenocysteine => Methaneselenol. Se-Methyl-L-selenocysteine + H2O <=> Pyruvate + Ammonia + Methaneselenol (R09366, EC 4.4.1.1). Catalysed by cystathionine gamma-lyase: A7982_11500.
  L-Selenocysteine => L-Selenocystathionine. O-Phosphorylhomoserine + L-Selenocysteine <=> L-Selenocystathionine + Orthophosphate (R04944, EC 2.5.1.48). Catalysed by cystathionine gamma-synthase: A7982_08555.
  Selenohomocysteine => L-Selenomethionine. Selenohomocysteine + 5-Methyltetrahydropteroyltri-L-glutamate <=> L-Selenomethionine + Tetrahydropteroyltri-L-glutamate (R09365, EC 2.1.1.13). Catalysed by 5-methyltetrahydrofolate--homocysteine methyltransferase: A7982_07055; methionine synthase / methylenetetrahydrofolate reductase (NADH): A7982_10246.
  L-Selenomethionine => Methaneselenol. L-Selenomethionine + H2O <=> Methaneselenol + Ammonia + 2-Oxobutanoate (R04770, EC 4.4.1.1). Catalysed by cystathionine gamma-lyase: A7982_11500.
  L-Selenomethionine => Selenomethionyl-tRNA(Met). ATP + L-Selenomethionine + tRNA(Met) <=> AMP + Diphosphate + Selenomethionyl-tRNA(Met) (R04773, EC 6.1.1.10). Catalysed by methionyl-tRNA synthetase: A7982_03834.
  L-Selenocysteine => L-Selenocystathionine. O-Succinyl-L-homoserine + L-Selenocysteine <=> L-Selenocystathionine + Succinate (R04946, EC 2.5.1.48). Catalysed by cystathionine gamma-synthase: A7982_08555.
  Selenite => Hydrogen selenide. Hydrogen selenide + 3 NADP+ + 3 H2O <=> Selenite + 3 NADPH + 5 H+ (R03596, EC 1.8.1.9). Catalysed by thioredoxin reductase (NADPH): A7982_08578, A7982_00131.
  Methylselenic acid => Methaneselenol. 2 NADPH + 2 H+ + Methylselenic acid <=> 2 NADP+ + 2 H2O + Methaneselenol (R09372, EC 1.8.1.9). Catalysed by thioredoxin reductase (NADPH): A7982_08578, A7982_00131.
